Integrated stress response (ISR) signaling pathway - Pseudochrobactrum algeriensis
KEGG pathway pscq04156
Organism: Pseudochrobactrum algeriensis (Prokaryotes > Bacteria > Alphaproteobacteria > Pseudochrobactrum)
Projected from a reference pathway through KEGG orthologs, so not all of it need apply to this organism.
Only part of this genome's gene assignments is listed here.
Class: Cellular Processes > Cell growth and death

## Genes
- dnaK (KHQ08_17440): molecular chaperone DnaK [K04043]
- groL (KHQ08_05090): chaperonin GroEL [K04077; EC 5.6.1.7]
- KHQ08_16685: gamma-glutamylcyclotransferase [K07232; EC 4.3.2.7]
